# Chromatin organisation > post-translational histone modification > histone deacetylation > HD1 histone deacetylase family > class-I histone deacetylase activities > SNL-HDA19 histone deacetylase complex > associated component SAP18

Organism: Tripterygium wilfordii
Source: MapMan bin assignment (PLAZA 5.0)

Genes assigned to this bin (2):
- TWI23G1180
- TWI14G0837

Identifier: 12.3.2.1.1.2.3
Parent bin: Chromatin organisation > post-translational histone modification > histone deacetylation > HD1 histone deacetylase family > class-I histone deacetylase activities > SNL-HDA19 histone deacetylase complex
